Organism: Chlorocebus sabaeus. Proteins placed by automatic annotation (unreviewed entries).

Member: 17beta-estradiol 17-dehydrogenase (EC 1.1.1.62). Genes: ENSCSAG00000003232.1 (A0A0D9S1S4)
  17beta-estradiol + NADP(+) = estrone + NADPH + H(+) [RHEA:24616]
  17beta-estradiol + NAD(+) = estrone + NADH + H(+) [RHEA:24612]

Pathway: estrogen biosynthesis (steroid biosynthesis) in Chlorocebus sabaeus.
